EMBL GEMs Aequorivita capsosiphonis DSM 23843: Purine metabolism
Organism: Aequorivita capsosiphonis DSM 23843
3 reactions and 2 genes.
The model file names no subsystems; reactions are grouped by the subsystem or pathway that their identifiers have in BiGG, VMH, KEGG or MetaCyc, so a group may be only a fragment of its pathway.

1. Allantoin transport in via proton symport (ALLTNt2r)
   Allantoin [extracellular space] + H+ [extracellular space] <-> Allantoin [cytosol] + H+ [cytosol]

2. Deoxyadenosine kinase (DADNK), EC 2.7.1.76
   ATP + Deoxyadenosine -> ADP + DAMP + H+  (cytosol)
   Genes: WP_026452475.1

3. Deoxyguanosine kinase (DGNSK), EC 2.7.1.113, 2.7.1.145, 2.7.1.74
   ATP + Deoxyguanosine -> ADP + DGMP + H+  (cytosol)
   Genes: WP_051285311.1

Genes: WP_026452475.1, WP_051285311.1